Organism: Rhizoclosmatium globosum. Proteins placed by automatic annotation (unreviewed entries).

Sub-pathway: N-formimidoyl-L-glutamate from L-histidine
Step 1 of 3: histidine ammonia-lyase (EC 4.3.1.3). Genes: BCR33DRAFT_782576 (A0A1Y2CML7)
  L-histidine = trans-urocanate + NH4(+) [RHEA:21232]
Step 3 of 3: imidazolonepropionase (EC 3.5.2.7). Genes: BCR33DRAFT_60765 (A0A1Y2CMD2)
  4-imidazolone-5-propanoate + H2O = N-formimidoyl-L-glutamate [RHEA:23660]

Not placed at a step:
Other members. Genes: BCR33DRAFT_848229 (A0A1Y2CMF1)

Pathway: L-histidine degradation into L-glutamate (amino-acid degradation) in Rhizoclosmatium globosum.
